Organism: Homo sapiens

Components:
1. ATMIN (ATM interactor, UniProt O43313)
2. BCL2L11 (Bcl-2-like protein 11, UniProt O43521)
3. DYNLL1 (Dynein light chain 1, cytoplasmic, UniProt P63167)
4. TP53BP1 (TP53-binding protein 1, UniProt Q12888)
5. MORC3 (MORC family CW-type zinc finger protein 3, UniProt Q14149)
6. ZNF710 (Zinc finger protein 710, UniProt Q8N1W2)
7. DYNLL2 (Dynein light chain 2, cytoplasmic, UniProt Q96FJ2)
8. ZNF608 (Zinc finger protein 608, UniProt Q9ULD9)

hu.MAP: huMAP3_04180.1
Evidence: machine learning method evidence used in automatic assertion (ECO:0008004)

Complex: Predicted complex ATMIN-BCL2L11-DYNLL1-DYNLL2 and others
Complex Portal accession: CPX-21138